Methylglyoxal degradation in Exserohilum turcica Et28A

Class: Secondary metabolite metabolism. Proteins placed by automatic annotation (unreviewed entries).

Sub-pathway: (R)-lactate from methylglyoxal
Step 1 of 2: lactoylglutathione lyase (EC 4.4.1.5). Genes: SETTUDRAFT_108204 (R0ITI7)
  (R)-S-lactoylglutathione = methylglyoxal + glutathione [RHEA:19069]
Step 2 of 2: hydroxyacylglutathione hydrolase (EC 3.1.2.6). Genes: SETTUDRAFT_163329 (R0K2K2)
  an S-(2-hydroxyacyl)glutathione + H2O = a 2-hydroxy carboxylate + glutathione + H(+) [RHEA:21864]
